Carubv10023692m.g targets
Capsella rubella, PlantRegMap

Method: promoter scan with the factor's binding motif, no further support

Genes with the motif in their promoter (271):
Carubv10027752m.g, Carubv10026651m.g, Carubv10010741m.g, Carubv10018706m.g, Carubv10019815m.g, Carubv10024590m.g, Carubv10004863m.g, Carubv10024343m.g, Carubv10010006m.g, Carubv10014370m.g, Carubv10013219m.g, Carubv10004505m.g, Carubv10001242m.g, Carubv10011524m.g, Carubv10003445m.g, Carubv10010084m.g, Carubv10017864m.g, Carubv10002839m.g, Carubv10025029m.g, Carubv10027040m.g, Carubv10003391m.g, Carubv10001922m.g, Carubv10025080m.g, Carubv10007972m.g, Carubv10021431m.g,
Carubv10005231m.g, Carubv10017401m.g, Carubv10020125m.g, Carubv10002536m.g, Carubv10016953m.g, Carubv10003266m.g, Carubv10024963m.g, Carubv10004674m.g, Carubv10001979m.g, Carubv10017248m.g, Carubv10005080m.g, Carubv10025978m.g, Carubv10020562m.g, Carubv10015520m.g, Carubv10015025m.g, Carubv10022864m.g, Carubv10003466m.g, Carubv10023979m.g, Carubv10000835m.g, Carubv10026486m.g, Carubv10003394m.g, Carubv10025153m.g, Carubv10027459m.g, Carubv10002390m.g, Carubv10009579m.g,
Carubv10018036m.g, Carubv10007346m.g, Carubv10001394m.g, Carubv10027374m.g, Carubv10010094m.g, Carubv10028085m.g, Carubv10028348m.g, Carubv10004439m.g, Carubv10012567m.g, Carubv10003213m.g, Carubv10001611m.g, Carubv10018697m.g, Carubv10018836m.g, Carubv10005028m.g, Carubv10024623m.g, Carubv10000115m.g, Carubv10018523m.g, Carubv10014096m.g, Carubv10002503m.g, Carubv10026023m.g, Carubv10018490m.g, Carubv10025074m.g, Carubv10020384m.g, Carubv10004425m.g, Carubv10004878m.g,
Carubv10008968m.g, Carubv10012543m.g, Carubv10010061m.g, Carubv10014345m.g, Carubv10007713m.g, Carubv10022814m.g, Carubv10021264m.g, Carubv10000466m.g, Carubv10017283m.g, Carubv10014581m.g, Carubv10008878m.g, Carubv10016972m.g, Carubv10002348m.g, Carubv10016796m.g, Carubv10005584m.g, Carubv10003625m.g, Carubv10008268m.g, Carubv10007897m.g, Carubv10019318m.g, Carubv10013073m.g, Carubv10018730m.g, Carubv10010201m.g, Carubv10017746m.g, Carubv10002081m.g, Carubv10023974m.g,
Carubv10000169m.g, Carubv10022366m.g, Carubv10004315m.g, Carubv10023270m.g, Carubv10014054m.g, Carubv10010579m.g, Carubv10016213m.g, Carubv10003128m.g, Carubv10018821m.g, Carubv10011377m.g, Carubv10024769m.g, Carubv10010022m.g, Carubv10008318m.g, Carubv10001409m.g, Carubv10022946m.g, Carubv10015559m.g, Carubv10027028m.g, Carubv10010495m.g, Carubv10019375m.g, Carubv10023215m.g, Carubv10001073m.g, Carubv10001677m.g, Carubv10025325m.g, Carubv10020567m.g, Carubv10006130m.g,
Carubv10009584m.g, Carubv10004280m.g, Carubv10016775m.g, Carubv10017158m.g, Carubv10003970m.g, Carubv10001769m.g, Carubv10009166m.g, Carubv10018034m.g, Carubv10001800m.g, Carubv10023365m.g, Carubv10020020m.g, Carubv10006059m.g, Carubv10001302m.g, Carubv10015348m.g, Carubv10027312m.g, Carubv10019916m.g, Carubv10024091m.g, Carubv10018068m.g, Carubv10018807m.g, Carubv10020312m.g, Carubv10025756m.g, Carubv10023795m.g, Carubv10000037m.g, Carubv10020272m.g, Carubv10014558m.g,
Carubv10011979m.g, Carubv10018971m.g, Carubv10012208m.g, Carubv10004993m.g, Carubv10010182m.g, Carubv10002847m.g, Carubv10000753m.g, Carubv10010327m.g, Carubv10018690m.g, Carubv10013411m.g, Carubv10009391m.g, Carubv10022745m.g, Carubv10002735m.g, Carubv10003439m.g, Carubv10001913m.g, Carubv10009012m.g, Carubv10004266m.g, Carubv10008592m.g, Carubv10023291m.g, Carubv10025730m.g, Carubv10019730m.g, Carubv10004216m.g, Carubv10007492m.g, Carubv10022371m.g, Carubv10000870m.g,
Carubv10001917m.g, Carubv10027454m.g, Carubv10010074m.g, Carubv10011317m.g, Carubv10026070m.g, Carubv10015079m.g, Carubv10014050m.g, Carubv10023586m.g, Carubv10019602m.g, Carubv10017521m.g, Carubv10024821m.g, Carubv10011992m.g, Carubv10019077m.g, Carubv10019361m.g, Carubv10009812m.g, Carubv10020405m.g, Carubv10021526m.g, Carubv10022136m.g, Carubv10028071m.g, Carubv10002509m.g, Carubv10010736m.g, Carubv10020359m.g, Carubv10015136m.g, Carubv10005094m.g, Carubv10004171m.g,
Carubv10016075m.g, Carubv10007683m.g, Carubv10011850m.g, Carubv10012564m.g, Carubv10005600m.g, Carubv10025906m.g, Carubv10015915m.g, Carubv10014537m.g, Carubv10012086m.g, Carubv10000313m.g, Carubv10007530m.g, Carubv10014642m.g, Carubv10002993m.g, Carubv10028416m.g, Carubv10017504m.g, Carubv10001519m.g, Carubv10014480m.g, Carubv10021106m.g, Carubv10010264m.g, Carubv10023448m.g, Carubv10018740m.g, Carubv10010322m.g, Carubv10005714m.g, Carubv10002262m.g, Carubv10017403m.g,
Carubv10007656m.g, Carubv10002713m.g, Carubv10026764m.g, Carubv10010934m.g, Carubv10014104m.g, Carubv10017759m.g, Carubv10000996m.g, Carubv10021530m.g, Carubv10021121m.g, Carubv10017172m.g, Carubv10010829m.g, Carubv10012188m.g, Carubv10008690m.g, Carubv10000136m.g, Carubv10016865m.g, Carubv10004793m.g, Carubv10019122m.g, Carubv10000243m.g, Carubv10020245m.g, Carubv10008895m.g, Carubv10010119m.g, Carubv10020379m.g, Carubv10016161m.g, Carubv10023845m.g, Carubv10010758m.g,
Carubv10018526m.g, Carubv10023670m.g, Carubv10019440m.g, Carubv10014242m.g, Carubv10024953m.g, Carubv10007997m.g, Carubv10014874m.g, Carubv10008593m.g, Carubv10012289m.g, Carubv10018654m.g, Carubv10001137m.g, Carubv10028081m.g, Carubv10011726m.g, Carubv10005006m.g, Carubv10026630m.g, Carubv10019423m.g, Carubv10004553m.g, Carubv10019826m.g, Carubv10017252m.g, Carubv10009130m.g, Carubv10001009m.g
